# ddf2 targets

Organism: Arabidopsis thaliana
Source: PlantRegMap
Method: promoter scan with the factor's binding motif, no further support

Genes with the motif in their promoter (92):
APG8H, AT1G08890, AT1G24620, AT1G27490, AT1G33860, AT1G44542, AT1G51840, AT1G52270, AT1G53633, AT1G66790, AT1G67105, AT1G77600, AT2G03230, AT2G04090, AT2G05645, AT2G11462, AT2G13960, AT2G15320, AT2G16290, AT2G25185, AT2G41231, AT2G44175, AT3G01560, AT3G05905, AT3G05940,
AT3G18310, AT3G20720, AT3G21900, AT3G25060, AT3G28223, AT3G28230, AT3G32896, AT3G50674, AT3G55350, AT3G55760, AT3G55940, AT3G62710, AT4G12000, AT4G22265, AT4G23540, AT4G38760, AT5G13200, AT5G19030, AT5G23950, AT5G28931, AT5G32590, AT5G41280, AT5G42570, AT5G44565, AT5G47360,
AT5G55893, AT5G57887, AT5G63100, AT5G65240, AUG4, CHX18, CPK15, CYS1, E13L3, emb1187, FRS10, FT1, GAUT6, GILP, GLY1, GR1, GRF1, GulLO2, H2AXA, HVA22A, HVA22D, LEA4-5, LTI30, MGD1, MIR165b,
NAC027, NAC069, PBC2, PGIP1, PLDALPHA1, PLP3a, PPT2, PUP14, QUL1, RAP2.1, RAP2.6, SQP2, SRG1, TMT2, UDG4, XT1, ZF14

Transcription factor gene: AT1G63030
Family: ERF
Product: Integrase-type DNA-binding superfamily protein
